Hydrogen sulfide biosynthesis in Streptomyces lasalocidi

Class: Sulfur metabolism. Proteins placed by automatic annotation (unreviewed entries).

Sub-pathway: sulfite from sulfate
Step 2 of 3: adenylyl-sulfate kinase (EC 2.7.1.25). Genes: cysC (E4U91_27105, A0A4U5WMR7)
  adenosine 5'-phosphosulfate + ATP = 3'-phosphoadenylyl sulfate + ADP + H(+) [RHEA:24152]
